CDP-diacylglycerol biosynthesis in Fischerella major NIES-592

Class: Phospholipid metabolism. Proteins placed by automatic annotation (unreviewed entries).

Sub-pathway: CDP-diacylglycerol from sn-glycerol 3-phosphate
Step 3 of 3: phosphatidate cytidylyltransferase (EC 2.7.7.41). Genes: NIES592_06435 (A0A1U7H3I2)
  a 1,2-diacyl-sn-glycero-3-phosphate + CTP + H(+) = a CDP-1,2-diacyl-sn-glycerol + diphosphate [RHEA:16229]
